Bile secretion - Macaca mulatta (rhesus monkey)
KEGG pathway mcc04976
Organism: Macaca mulatta (rhesus monkey) (Eukaryotes > Animals > Mammals > Primates)
Derived from the reference map by orthology, which does not show that the pathway is active here.
Class: Organismal Systems > Digestive system

Bile is a vital secretion, essential for digestion and absorption of fats and fat-soluble vitamins in the small intestine. Moreover, bile is an important route of elimination for excess cholesterol and many waste product, bilirubin, drugs and toxic compounds. Bile secretion depends on the function of membrane transport systems in hepatocytes and cholangiocytes and on the structural and functional integrity of the biliary tree. The hepatocytes generate the so-called primary bile in their canaliculi. Cholangiocytes modify the canalicular bile by secretory and reabsorptive processes as bile passes through the bile ducts. The main solutes in bile are bile acids, which stimulate bile secretion osmotically, as well as facilitate the intestinal absorption of dietary lipids by their detergent properties. Bile acids are also important signalling molecules. Through the activation of nuclear receptors, they regulate their own synthesis and transport rates.

[Interactions and regulation (reference wiring, genes placed by orthology)]
- Cholic acid/Chenodeoxycholate/Taurocholate binds NR1H4.
- NR1H4 binds RXRA.
- NR1H4 induces expression of NR0B2, ABCB11 and ABCC2.
- NR0B2 represses expression of CYP7A1, SLCO1A2 group (SLCO1A2, SLCO1B7, SLCO1B3, SLCO1B1) and SLC10A1.
- NR1H4 induces expression of ABCB4 and the complex of SLC51A + SLC51B.
- SCT activates SCTR.
- SCTR activates 100424899 [GNAS]/694289 [GNAS].
- 100424899 [GNAS]/694289 [GNAS] activates ADCY1 group (ADCY1, ADCY2, ADCY3, ADCY4, ADCY5, ADCY6, ADCY7, ADCY8, ADCY9).
- ADCY1 group activates 3',5'-Cyclic AMP.
- 3',5'-Cyclic AMP activates PRKACG/PRKACB/PRKACA.
- PRKACG/PRKACB/PRKACA activates CFTR.

[Genes]
- 100424899: neuroendocrine secretory protein 55 [K04632]
- 100427327: UDP-glucuronosyltransferase 2B23 [K00699; EC 2.4.1.17]
- BAAT (100429419): bile acid-CoA:amino acid N-acyltransferase [K00659; EC 2.3.1.65, 3.1.2.27, 3.1.2.2]
- SLCO1B7 (100430432): putative solute carrier organic anion transporter family member 1B7 [K05043]
- 106992774: UDP-glucuronosyltransferase 1-3-like [K00699; EC 2.4.1.17]
- AQP1 (106997467): aquaporin-1 isoform X1 [K09864]
- 114671445: UDP-glucuronosyltransferase 1-8-like [K00699; EC 2.4.1.17]
- SCT (114672195): secretin [K05263]
- 114678332: UDP-glucuronosyltransferase 2B9-like [K00699; EC 2.4.1.17]
- UGT2B33 (574147): UDP-glucuronosyltransferase 2B33 precursor [K00699; EC 2.4.1.17]
- ABCC2 (574169): canalicular multispecific organic anion transporter 1 [K05666]
- UGT1A1 (574210): UDP-glucuronosyltransferase 1-1 precursor [K00699; EC 2.4.1.17]
- ABCB1 (574235): multidrug resistance protein 1 [K05658; EC 7.6.2.2]
- CA2 (574263): carbonic anhydrase 2 [K18245; EC 4.2.1.1]
- LDLR (574283): low-density lipoprotein receptor precursor [K12473]
- ABCG2 (574307): ATP-binding cassette sub-family G member 2 [K05681]
- CFTR (574346): cystic fibrosis transmembrane conductance regulator [K05031; EC 5.6.1.6]
- SLCO1B3 (574354): solute carrier organic anion transporter family member 1B3 [K05043]
- UGT2B9*2 (613249): UDP Glucuronosyltransferase 2 family, polypeptide B9*2 precursor [K00699; EC 2.4.1.17]
- CYP3A4 (678670): cytochrome P450 3A64 [K17689; EC 1.14.13.32, 1.14.14.55, 1.14.14.56, 1.14.14.57, 1.14.14.73, 1.14.14.-]
- ADCY3 (693523): adenylate cyclase type 3 [K08043; EC 4.6.1.1]
- NCEH1 (694200): neutral cholesterol ester hydrolase 1 isoform X1 [K14349; EC 3.1.1.-]
- 694289: guanine nucleotide-binding protein G(s) subunit alpha isoforms XLas isoform X2 [K04632]
- ADCY7 (694730): adenylate cyclase type 7 [K08047; EC 4.6.1.1]
- SCTR (695182): secretin receptor isoform X2 [K04588]
- ADCY2 (695328): adenylate cyclase type 2 [K08042; EC 4.6.1.1]
- KCNN2 (695374): small conductance calcium-activated potassium channel protein 2 isoform X1 [K04943]
- ABCC4 (695407): multidrug resistance-associated protein 4 isoform X3 [K05673]
- NR1H4 (695618): bile acid receptor isoform X5 [K08537]
- ADCY8 (695792): adenylate cyclase type 8 isoform X1 [K08048; EC 4.6.1.1]
- ATP1B4 (696160): protein ATP1B4 [K01540]
- ADCY1 (697230): adenylate cyclase type 1 isoform X1 [K08041; EC 4.6.1.1]
- CYP7A1 (698127): cholesterol 7-alpha-monooxygenase [K00489; EC 1.14.14.23]
- SLC2A1 (698931): solute carrier family 2, facilitated glucose transporter member 1 [K07299]
- SLC22A7 (699496): solute carrier family 22 member 7 isoform X2 [K08204]
- EPHX1 (700180): epoxide hydrolase 1 precursor [K01253; EC 3.3.2.9]
- ATP1B1 (700443): sodium/potassium-transporting ATPase subunit beta-1 [K01540]
- PRKACG (700652): cAMP-dependent protein kinase catalytic subunit gamma [K04345; EC 2.7.11.11]
- AQP9 (700743): aquaporin-9 isoform X1 [K09877]
- AQP8 (702167): aquaporin-8 [K09869]
- SLC10A2 (702376): ileal sodium/bile acid cotransporter [K14342]
- SLC22A1 (703449): solute carrier family 22 member 1 isoform X1 [K08198]
- AQP4 (703773): aquaporin-4 isoform 1 [K09866]
- FXYD2 (704049): sodium/potassium-transporting ATPase subunit gamma isoform X1 [K01538]
- SLCO1B1 (705308): solute carrier organic anion transporter family member 1B1 isoform X1 [K05043]
- SLCO1A2 (705434): solute carrier organic anion transporter family member 1A2 [K03460]
- HMGCR (705479): 3-hydroxy-3-methylglutaryl-Coenzyme A reductase isoform X2 [K00021; EC 1.1.1.34]
- SLC4A4 (705830): electrogenic sodium bicarbonate cotransporter 1 isoform X5 [K13575]
- ABCC3 (706339): canalicular multispecific organic anion transporter 2 [K05667]
- ATP1A3 (706513): sodium/potassium-transporting ATPase subunit alpha-3 [K01539; EC 7.2.2.13]
- ABCB4 (706683): phosphatidylcholine translocator ABCB4 isoform X1 [K05659; EC 7.6.2.2]
- ADCY9 (706789): adenylate cyclase type 9 isoform X1 [K08049; EC 4.6.1.1]
- ADCY6 (707978): adenylate cyclase type 6 isoform X1 [K08046; EC 4.6.1.1]
- SLC51B (708427): organic solute transporter subunit beta isoform X2 [K14361]
- SLC9A3 (708641): sodium/hydrogen exchanger 3 [K12040]
- UGT2B7 (708989): UDP-glucuronosyltransferase 2B7 [K00699; EC 2.4.1.17]
- UGT2B4 (709132): UDP-glucuronosyltransferase 2B30 isoform X3 [K00699; EC 2.4.1.17]
- 709234: UDP-glucuronosyltransferase 2B19 [K00699; EC 2.4.1.17]
- ABCB11 (709261): bile salt export pump isoform X1 [K05664]
- UGT2A3 (709420): UDP-glucuronosyltransferase 2A3 precursor [K00699; EC 2.4.1.17]
- PRKACB (709728): cAMP-dependent protein kinase catalytic subunit beta [K04345; EC 2.7.11.11]
- ATP1A1 (710368): sodium/potassium-transporting ATPase subunit alpha-1 [K01539; EC 7.2.2.13]
- 710412: UDP-glucuronosyltransferase 2B20 [K00699; EC 2.4.1.17]
- SLC51A (711340): organic solute transporter subunit alpha [K14360]
- SCARB1 (712726): scavenger receptor class B member 1 isoform X1 [K13885]
- SLC10A1 (712925): sodium/bile acid cotransporter [K14341]
- ABCG5 (713610): ATP-binding cassette sub-family G member 5 isoform X1 [K05683]
- ABCG8 (713676): ATP-binding cassette sub-family G member 8 isoform X2 [K05684]
- SLC27A5 (713713): bile acyl-CoA synthetase [K08748; EC 6.2.1.7]
- SLC4A2 (713966): anion exchange protein 2 isoform X1 [K13855]
- ADCY4 (714684): adenylate cyclase type 4 isoform X1 [K08044; EC 4.6.1.1]
- SLC4A5 (715025): electrogenic sodium bicarbonate cotransporter 4 isoform X4 [K13857]
- NR0B2 (715170): nuclear receptor subfamily 0 group B member 2 [K08563]
- ADCY5 (715897): adenylate cyclase type 5 [K08045; EC 4.6.1.1]
- ATP1B2 (716093): sodium/potassium-transporting ATPase subunit beta-2 [K01540]
- ATP1B3 (716682): sodium/potassium-transporting ATPase subunit beta-3 [K01540]
- SLC5A1 (717070): sodium/glucose cotransporter 1 [K14158]
- SULT2A1 (717600): bile salt sulfotransferase isoform X1 [K11822; EC 2.8.2.14]
- 718141: UDP-glucuronosyltransferase 1-9 isoform X1 [K00699; EC 2.4.1.17]
- SLC22A8 (718363): solute carrier family 22 member 8 [K08205]
- PRKACA (718632): cAMP-dependent protein kinase catalytic subunit alpha isoform X1 [K04345; EC 2.7.11.11]
- ATP1A4 (719623): sodium/potassium-transporting ATPase subunit alpha-4 isoform X1 [K01539; EC 7.2.2.13]
- SLC9A1 (720079): sodium/hydrogen exchanger 1 isoform X3 [K05742]
- ATP1A2 (720191): sodium/potassium-transporting ATPase subunit alpha-2 [K01539; EC 7.2.2.13]
- 720405: UDP-glucuronosyltransferase 2A1 [K00699; EC 2.4.1.17]
- RXRA (722068): retinoic acid receptor RXR-alpha isoform X1 [K08524]

[Compounds on the reference map, across all species]
H2O; CO2; Acetyl-CoA; 2-Oxoglutarate; D-Glucose; Glutathione; H+; Choline; Cholesterol; Potassium cation; HCO3-; Spermidine; L-Carnitine; Urate; Bilirubin; Folate; 3',5'-Cyclic AMP; Prostaglandin E2; Prostaglandin F2alpha; Cholic acid; Cl-; Cortisol; Spermine; Serotonin; Salicylate; Phospholipid; 3',5'-Cyclic GMP; Sodium cation; Carbonic acid; Aspirin; Ouabain; Etoposide; Thyroxine; Pravastatin; Glycocholate; Methotrexate; Acetylcholine; Leukotriene B4; Leukotriene C4; 6-Mercaptopurine; Triiodothyronine; Chenodeoxycholate; Cholesterol ester; Estrone 3-sulfate; 1-Methylnicotinamide; beta-D-Glucuronoside; Taurolithocholate sulfate; Dopamine; Lithocholic acid; Deoxycholic acid; Dehydroepiandrosterone sulfate; Taurocholate; Microcystin LR; Taurochenodeoxycholate; Glycochenodeoxycholate; Estradiol-17beta 3-glucuronide; Penicillin G; Thromboxane B2; Quinine; Tetracycline; Rifampicin; Acetaminophen; Aciclovir; Cefazolin; Ceftizoxime; Digoxin; Fexofenadine; Fluvastatin; Indinavir; Lamivudine; Metformin; Valacyclovir; Valproic acid; Vinblastine; Zalcitabine; Zidovudine; Ritonavir; Paclitaxel; Tetraethylammonium; 5-FU; Levofloxacin; Cerivastatin; Estradiol-17beta 3-sulfate; Phalloidin; Ochratoxin A; Topotecan; Docetaxel anhydrous; Glucuronosyletoposide; Adefovir; 1-Methyl-4-phenylpyridinium; Sulfobromophthalein; BQ 123; Cephaloridine; Saquinavir mesylate; Cholecystokinin-8; Morphine-6-glucuronide; Morphine-3-glucuronide

[Related pathways]
- Primary bile acid biosynthesis; Endocytosis; Tight junction; Fat digestion and absorption

[References]
- Meier PJ and Stieger B. Bile salt transporters. Annu Rev Physiol 64:635-61 (2002) doi:10.1146/annurev.physiol.64.082201.100300
- Kullak-Ublick GA et al. Hepatobiliary transport. J Hepatol 32:3-18 (2000) doi:10.1016/S0168-8278(00)80411-0
- Kosters A and Karpen SJ. Bile acid transporters in health and disease. Xenobiotica 38:1043-71 (2008) doi:10.1080/00498250802040584
- Anwer MS. Cellular regulation of hepatic bile acid transport in health and cholestasis. Hepatology 39:581-90 (2004) doi:10.1002/hep.20090
- Alrefai WA and Gill RK. Bile acid transporters: structure, function, regulation and pathophysiological implications. Pharm Res 24:1803-23 (2007) doi:10.1007/s11095-007-9289-1
- Trauner M and Boyer JL. Bile salt transporters: molecular characterization, function, and regulation. Physiol Rev 83:633-71 (2003) doi:10.1152/physrev.00027.2002
- Klaassen CD and Aleksunes LM. Xenobiotic, bile acid, and cholesterol transporters: function and regulation. Pharmacol Rev 62:1-96 (2010) doi:10.1124/pr.109.002014
- Trauner M et al. Molecular regulation of hepatobiliary transport systems: clinical implications for understanding and treating cholestasis. J Clin Gastroenterol 39:S111-24 (2005) doi:10.1097/01.mcg.0000155551.37266.26
- Arrese M and Trauner M. Molecular aspects of bile formation and cholestasis. Trends Mol Med 9:558-64 (2003) doi:10.1016/j.molmed.2003.10.002
- Esteller A. Physiology of bile secretion. World J Gastroenterol 14:5641-9 (2008) doi:10.3748/wjg.14.5641
- Takikawa H. Hepatobiliary transport of bile acids and organic anions. J Hepatobiliary Pancreat Surg 9:443-7 (2002) doi:10.1007/s005340200055
- St-Pierre MV et al. Transport of bile acids in hepatic and non-hepatic tissues. J Exp Biol 204:1673-86 (2001)
- Thomas C et al. Targeting bile-acid signalling for metabolic diseases. Nat Rev Drug Discov 7:678-93 (2008) doi:10.1038/nrd2619
- Pauli-Magnus C et al. Enterohepatic transport of bile salts and genetics of cholestasis. J Hepatol 43:342-57 (2005) doi:10.1016/j.jhep.2005.03.017
- Pellicoro A and Faber KN. Review article: The function and regulation of proteins involved in bile salt biosynthesis and transport. Aliment Pharmacol Ther 26 Suppl 2:149-60 (2007) doi:10.1111/j.1365-2036.2007.03522.x
- Jonker JW et al. Hepatobiliary ABC transporters: physiology, regulation and implications for disease. Front Biosci 14:4904-20 (2009) doi:10.2741/3576
- Modica S et al. Master regulation of bile acid and xenobiotic metabolism via the FXR, PXR and CAR trio. Front Biosci 14:4719-45 (2009) doi:10.2741/3563
- Cai SY and Boyer JL. FXR: a target for cholestatic syndromes? Expert Opin Ther Targets 10:409-21 (2006) doi:10.1517/14728222.10.3.409
- Ballatori N et al. OST alpha-OST beta: a key membrane transporter of bile acids and conjugated steroids. Front Biosci 14:2829-44 (2009) doi:10.2741/3416
- Roma MG et al. Hepatocellular transport in acquired cholestasis: new insights into functional, regulatory and therapeutic aspects. Clin Sci (Lond) 114:567-88 (2008) doi:10.1042/CS20070227
- Arrese M et al. Molecular pathogenesis of intrahepatic cholestasis of pregnancy. Expert Rev Mol Med 10:e9 (2008) doi:10.1017/S1462399408000628
